Organism: Clostridium uliginosum. Proteins placed by automatic annotation (unreviewed entries).

Sub-pathway: GMP from XMP (L-Gln route)
Step 1 of 1: GMP synthase (glutamine-hydrolyzing) (EC 6.3.5.2). Genes: guaA (SAMN05421842_103195, A0A1I1J524)
  XMP + L-glutamine + ATP + H2O = GMP + L-glutamate + AMP + diphosphate + 2 H(+) [RHEA:11680]

Pathway: GMP biosynthesis (purine metabolism) in Clostridium uliginosum.
